EMBL GEMs Streptomyces fulvoviolaceus NRRL B 2870: Fructose and mannose metabolism
Organism: Streptomyces fulvoviolaceus NRRL B 2870
4 reactions and 8 genes.
The model file names no subsystems; reactions are grouped by the subsystem or pathway that their identifiers have in BiGG, VMH, KEGG or MetaCyc, so a group may be only a fragment of its pathway.

- D-Fructose 1-phosphate ⇌ Dihydroxyacetone phosphate + D-Glyceraldehyde in the cytosol. D Fructose 1 phosphate D glyceraldehyde 3 phosphate lyase (EC 4.1.2.13), encoded by WP_030614022.1.
- GTP + H+ + D-Mannose 1-phosphate → GDP-D-mannose + Diphosphate in the cytosol. Mannose 1 phosphate guanylyltransferase (EC 2.7.7.13), encoded by WP_030595905.1 or WP_030603721.1 or WP_030610002.1.
- H+ [extracellular space] + L-Rhamnose [extracellular space] → H+ [cytosol] + L-Rhamnose [cytosol]. L-rhamnose transport via proton symport, encoded by WP_030612273.1.
- NAD+ + D-Sorbitol → D-Fructose + H+ + NADH in the cytosol. D sorbitol dehydrogenase  D fructose producing (EC 1.1.1.15), encoded by WP_030599045.1 or WP_030599332.1 or WP_030617778.1.